# Naphthalene degradation - Sinorhizobium terangae
KEGG pathway steg00626
Organism: Sinorhizobium terangae (Prokaryotes > Bacteria > Alphaproteobacteria > Sinorhizobium)
Genes are placed on KEGG's reference pathway by orthology. The organism may not use every step.
Class: Metabolism > Xenobiotics biodegradation and metabolism

## Reactions
* Naphthalene => cis-1,2-Dihydronaphthalene-1,2-diol. Naphthalene + Oxygen + NADH + H+ <=> cis-1,2-Dihydronaphthalene-1,2-diol + NAD+ (R02968, EC 1.14.12.12). Catalysed by naphthalene 1,2-dioxygenase ferredoxin component: QA637_22930.
* Salicylate => 2,5-Dihydroxybenzoate. Salicylate + NADH + Oxygen + H+ <=> 2,5-Dihydroxybenzoate + NAD+ + H2O (R07709, EC 1.14.13.172). Catalysed by naphthalene 1,2-dioxygenase ferredoxin component: QA637_22930.
* Salicylate => 2,5-Dihydroxybenzoate. Salicylate + NADPH + Oxygen + H+ <=> 2,5-Dihydroxybenzoate + NADP+ + H2O (R07710, EC 1.14.13.172). Catalysed by naphthalene 1,2-dioxygenase ferredoxin component: QA637_22930.
* 1-Methylnaphthalene => cis-1,2-Dihydroxy-1,2-dihydro-8-methylnaphthalene. 1-Methylnaphthalene + Oxygen + NADH + H+ <=> cis-1,2-Dihydroxy-1,2-dihydro-8-methylnaphthalene + NAD+ (R06909, EC 1.14.12.12). Catalysed by naphthalene 1,2-dioxygenase ferredoxin component: QA637_22930.
* 1-Hydroxymethylnaphthalene => 1-Naphthaldehyde. 1-Hydroxymethylnaphthalene + NAD+ <=> 1-Naphthaldehyde + NADH + H+ (R06917, EC 1.1.1.1). Catalysed by alcohol dehydrogenase: QA637_03025, QA637_08315, QA637_28875; S-(hydroxymethyl)glutathione dehydrogenase / alcohol dehydrogenase: QA637_05150, QA637_22570, QA637_25275; alcohol dehydrogenase, propanol-preferring: QA637_20375, adhP (QA637_22220).
* (2-Naphthyl)methanol => 2-Naphthaldehyde. (2-Naphthyl)methanol + NAD+ <=> 2-Naphthaldehyde + NADH + H+ (R06927, EC 1.1.1.1). Catalysed by alcohol dehydrogenase: QA637_03025, QA637_08315, QA637_28875; S-(hydroxymethyl)glutathione dehydrogenase / alcohol dehydrogenase: QA637_05150, QA637_22570, QA637_25275; alcohol dehydrogenase, propanol-preferring: QA637_20375, adhP.
* (2-Naphthyl)methanol => cis-1,2-Dihydroxy-1,2-dihydro-7-hydroxymethylnaphthalene. (2-Naphthyl)methanol + Oxygen + NADH + H+ <=> cis-1,2-Dihydroxy-1,2-dihydro-7-hydroxymethylnaphthalene + NAD+ (R06930, EC 1.14.12.12). Catalysed by naphthalene 1,2-dioxygenase ferredoxin component: QA637_22930.
* 2-Methylnaphthalene => cis-1,2-Dihydroxy-1,2-dihydro-7-methylnaphthalene. 2-Methylnaphthalene + Oxygen + NADH + H+ <=> cis-1,2-Dihydroxy-1,2-dihydro-7-methylnaphthalene + NAD+ (R06937, EC 1.14.12.12). Catalysed by naphthalene 1,2-dioxygenase ferredoxin component: QA637_22930.
